Organism: Thiomicrorhabdus sediminis. Proteins placed by automatic annotation (unreviewed entries).

Member: preQ1 synthase (EC 1.7.1.13). Genes: queF (FE785_10695, A0A4V1HI26)
  7-aminomethyl-7-carbaguanine + 2 NADP(+) = 7-cyano-7-carbaguanine + 2 NADPH + 3 H(+) [RHEA:13409]
Member: tRNA-guanosine(34) preQ1 transglycosylase (EC 2.4.2.29). Genes: tgt (FE785_02585, A0A4P9K3Y9)
  7-aminomethyl-7-carbaguanine + guanosine(34) in tRNA = 7-aminomethyl-7-carbaguanosine(34) in tRNA + guanine [RHEA:24104]
Member: S-adenosylmethionine:tRNA ribosyltransferase-isomerase (EC 2.4.99.17). Genes: queA (FE785_02580, A0A4P9K5Q8)
  7-aminomethyl-7-carbaguanosine(34) in tRNA + S-adenosyl-L-methionine = epoxyqueuosine(34) in tRNA + adenine + L-methionine + 2 H(+) [RHEA:32155]
Member: epoxyqueuosine reductase (EC 1.17.99.6). Genes: queG (FE785_03935, A0A4P9K5V0)
  epoxyqueuosine(34) in tRNA + AH2 = queuosine(34) in tRNA + A + H2O [RHEA:32159]

Pathway: tRNA-queuosine biosynthesis (trna modification) in Thiomicrorhabdus sediminis.
